Organism: Duganella aquatilis. Proteins placed by automatic annotation (unreviewed entries).

Sub-pathway: XMP from IMP
Step 1 of 1: IMP dehydrogenase (EC 1.1.1.205). Genes: guaB (GJ698_00745, A0A844CRR2)
  IMP + NAD(+) + H2O = XMP + NADH + H(+) [RHEA:11708]

Pathway: XMP biosynthesis via de novo pathway (purine metabolism) in Duganella aquatilis.
